Organism: Vigna unguiculata

Inferred computationally, by protein orthology, from the curated rice pathway; names of forms and residue numbers follow that pathway's proteins.

Steps (the source gives no order):

Reaction 1: dihydrokaempferol + NADPH + H+ + O2 -> dihydroquercetin + NADP+ + H2O
Reaction: dihydrokaempferol + NADPH + H+ + O2 → dihydroquercetin + NADP+ + H2O
Location: cytosol
Catalyst: Vigun09g069800.v1.2, flavonoid 3'-monooxygenase activity (EC 1.14.14.82)
Where:
  dihydroquercetin = (+)-taxifolin

Reaction 2: eriodictyol+O2+alpha-ketoglutarate->dihydroquercetin+CO2+succinate
Reaction: eriodictyol + O2 + 2OG → dihydroquercetin + CO2 + SUCCA
Location: cytosol
Catalyst: Vigun03g258800.v1.2, flavanone 3-dioxygenase activity (EC 1.14.11.9)
Where:
  2OG = 2-oxoglutarate(2-)
  SUCCA = succinate(2-)

Participating genes (2): Vigun03g258800.v1.2, Vigun09g069800.v1.2

Pathway: Leucopelargonidin and leucocyanidin biosynthesis
Plant Reactome R-VUN-1119415

Part of: Secondary metabolism